Urea degradation in Martelella alba

Class: Nitrogen metabolism. Proteins placed by automatic annotation (unreviewed entries).

Sub-pathway: CO(2) and NH(3) from urea (urease route)
Step 1 of 1: urease (EC 3.5.1.5). Genes: ureC (FJU08_06545, A0A506UBW2), ureB (FJU08_06535, A0A506UF38), ureA (FJU08_06525, A0A506UGU6)
  urea + 2 H2O + H(+) = hydrogencarbonate + 2 NH4(+) [RHEA:20557]
